# Viral carcinogenesis - Microcebus murinus (gray mouse lemur)
KEGG pathway mmur05203
Organism: Microcebus murinus (gray mouse lemur) (Eukaryotes > Animals > Mammals > Primates)
The steps and any description are KEGG's general ones. This genome's genes are matched to them by orthology.
Class: Human Diseases > Cancer: overview

[Interactions and regulation (reference wiring, genes placed by orthology)]
MDM2 inhibits TP53.
EP300/CREBBP inhibits TP53.
PSMC1 inhibits RB1.

[Genes]
PKM (105873389): pyruvate kinase PKM isoform X1 [K00873; EC 2.7.1.40]
PIK3CA (105855821): phosphatidylinositol 4,5-bisphosphate 3-kinase catalytic subunit alpha isoform isoform X1 [K00922; EC 2.7.1.153]
PIK3CB (105862660): phosphatidylinositol 4,5-bisphosphate 3-kinase catalytic subunit beta isoform isoform X1 [K00922; EC 2.7.1.153]
PIK3CD (105886063): phosphatidylinositol 4,5-bisphosphate 3-kinase catalytic subunit delta isoform isoform X1 [K00922; EC 2.7.1.153]
CDK1 (105870266): cyclin-dependent kinase 1 [K02087; EC 2.7.11.22, 2.7.11.23]
CDK4 (105877995): cyclin-dependent kinase 4 [K02089; EC 2.7.11.22]
CDK6 (105879410): cyclin-dependent kinase 6 [K02091; EC 2.7.11.22]
ATP6V0D1 (105859010): V-type proton ATPase subunit d 1 [K02146]
ATP6V0D2 (105876551): V-type proton ATPase subunit d 2 [K02146]
BAD (105878474): bcl2-associated agonist of cell death [K02158]
BAX (105865602): apoptosis regulator BAX isoform X2 [K02159]
105880624: caspase 3 [K02187; EC 3.4.22.56]
CASP3 (105882502): caspase-3 isoform X2 [K02187; EC 3.4.22.56]
CDK2 (105864946): cyclin-dependent kinase 2 isoform X1 [K02206; EC 2.7.11.22]
CHEK1 (105881584): serine/threonine-protein kinase Chk1 isoform X1 [K02216; EC 2.7.11.1]
POLB (105878145): DNA polymerase beta [K02330; EC 2.7.7.7, 4.2.99.-]
NFKB1 (105874819): nuclear factor NF-kappa-B p105 subunit isoform X1 [K02580]
PIK3R2 (105855026): phosphatidylinositol 3-kinase regulatory subunit beta [K02649]
PIK3R3 (105877483): phosphatidylinositol 3-kinase regulatory subunit gamma isoform X1 [K02649]
PIK3R1 (105881219): phosphatidylinositol 3-kinase regulatory subunit alpha isoform X1 [K02649]
HRAS (105874032): GTPase HRas [K02833]
PSMC1 (105876295): 26S protease regulatory subunit 4 [K03062]
TBPL2 (105867722): TATA box-binding protein-like protein 2 [K03120]
TBPL1 (105880531): TATA box-binding protein-like protein 1 [K03120]
TBP (105881080): TATA-box-binding protein [K03120]
GTF2A1L (105866205): transcription initiation factor TFIIA large subunit [K03122]
GTF2A1 (105867878): transcription initiation factor TFIIA large subunit [K03122]
GTF2A2 (105881381): transcription initiation factor TFIIA small subunit [K03123]
GTF2B (105862729): transcription initiation factor TFIIB [K03124]
GTF2E1 (105879907): transcription initiation factor TFIIE subunit alpha [K03136]
GTF2E2 (105882052): transcription initiation factor TFIIE subunit beta [K03137]
GTF2H1 (105879963): general transcription factor IIH subunit 1 [K03141]
105881469: LOW QUALITY PROTEIN: general transcription factor IIH subunit 2 [K03142]
GTF2H3 (105880862): general transcription factor IIH subunit 3 isoform X1 [K03143]
GTF2H4 (105855409): general transcription factor IIH subunit 4 isoform X1 [K03144]
LTBR (105869062): tumor necrosis factor receptor superfamily member 3 isoform X2 [K03159]
TRADD (105859037): tumor necrosis factor receptor type 1-associated DEATH domain protein [K03171]
TRAF1 (105875121): TNF receptor-associated factor 1 isoform X1 [K03172]
TRAF2 (105882282): TNF receptor-associated factor 2 isoform X1 [K03173; EC 2.3.2.27]
105859313: TNF receptor-associated factor 3 [K03174]
TRAF3 (105861087): TNF receptor-associated factor 3 isoform X1 [K03174]
CDC20 (105877421): cell division cycle protein 20 homolog [K03363]
SKP2 (105855459): S-phase kinase-associated protein 2 isoform X1 [K03875]
C3 (105869696): complement C3 isoform X1 [K03990]
CCR3 (105874442): C-C chemokine receptor type 3 [K04178]
CCR4 (105873908): C-C chemokine receptor type 4 [K04179]
CCR8 (105874397): C-C chemokine receptor type 8 [K04183]
PRKACB (105861780): cAMP-dependent protein kinase catalytic subunit beta isoform X2 [K04345; EC 2.7.11.11]
PRKACA (105867963): cAMP-dependent protein kinase catalytic subunit alpha isoform X1 [K04345; EC 2.7.11.11]
GRB2 (105878936): growth factor receptor-bound protein 2 [K04364]
MAPK6 (105870697): mitogen-activated protein kinase 1/3 [K04371; EC 2.7.11.24]
MAPK3 (105871124): mitogen-activated protein kinase 3 [K04371; EC 2.7.11.24]
MAPK1 (105877796): mitogen-activated protein kinase 1 [K04371; EC 2.7.11.24]
ATF4 (105858535): cyclic AMP-dependent transcription factor ATF-4 [K04374]
SRF (105875827): serum response factor isoform X1 [K04378]
RAC1 (105868254): ras-related C3 botulinum toxin substrate 1 isoform X1 [K04392]
CDC42 (105873610): cell division control protein 42 homolog isoform X1 [K04393]
CASP8 (105856959): caspase-8 [K04398; EC 3.4.22.61]
MAPKAPK2 (105869016): MAP kinase-activated protein kinase 2 [K04443; EC 2.7.11.1]
JUN (105882585): transcription factor AP-1 [K04448]
ATF2 (105865052): LOW QUALITY PROTEIN: cyclic AMP-dependent transcription factor ATF-2 [K04450]
TP53 (105877486): cellular tumor antigen p53 [K04451]
NFKB2 (105874199): nuclear factor NF-kappa-B p100 subunit isoform X1 [K04469]
EP300 (105858560): histone acetyltransferase p300 [K04498; EC 2.3.1.48]
CREBBP (105859673): CREB-binding protein isoform X1 [K04498; EC 2.3.1.48]
CCND1 (105867511): G1/S-specific cyclin-D1 [K04503]
RHOA (105874961): transforming protein RhoA [K04513]
105881031: transforming protein RhoA-like isoform X1 [K04513]
RBL1 (105865895): retinoblastoma-like protein 1 isoform X1 [K04681]
CDKN2B (105874193): cyclin-dependent kinase 4 inhibitor B [K04685]
STAT3 (105859419): signal transducer and activator of transcription 3 isoform X1 [K04692]
IRF9 (105866586): interferon regulatory factor 9 isoform X2 [K04693]
NFKBIA (105855502): NF-kappa-B inhibitor alpha [K04734]
RELA (105878531): transcription factor p65 isoform X1 [K04735]
IL6ST (105877286): interleukin-6 receptor subunit beta isoform X1 [K05060]
IRF3 (105865644): interferon regulatory factor 3 isoform X1 [K05411]
ACTN4 (105876821): alpha-actinin-4 isoform X1 [K05699]
ACTN1 (105880257): alpha-actinin-1 isoform X1 [K05699]
SRC (105866030): proto-oncogene tyrosine-protein kinase Src isoform X1 [K05704; EC 2.7.10.2]
PXN (105866870): paxillin isoform X7 [K05760]
SCIN (105867288): adseverin [K05768]
GSN (105875127): gelsolin isoform X1 [K05768]
LYN (105876398): tyrosine-protein kinase Lyn isoform X1 [K05854; EC 2.7.10.2]
SYK (105876181): tyrosine-protein kinase SYK isoform X1 [K05855; EC 2.7.10.2]
CREB1 (105864304): cyclic AMP-responsive element-binding protein 1 isoform X1 [K05870]
RBPJ (105865767): recombining binding protein suppressor of hairless isoform X1 [K06053]
RBPJL (105879842): recombining binding protein suppressor of hairless-like protein [K06053]
KAT2A (105859434): histone acetyltransferase [K06062; EC 2.3.1.48]
KAT2B (105881572): histone acetyltransferase [K06062; EC 2.3.1.48]
SNW1 (105859367): SNW domain-containing protein 1 [K06063]
HDAC2 (105864982): LOW QUALITY PROTEIN: histone deacetylase 2 [K06067; EC 3.5.1.98]
HDAC1 (105871810): histone deacetylase 1 isoform X1 [K06067; EC 3.5.1.98]
RB1 (105855966): retinoblastoma-associated protein isoform X1 [K06618]
105874194: cyclin-dependent kinase inhibitor 2A [K06621]
CDKN1B (105876702): cyclin-dependent kinase inhibitor 1B [K06624]
CDKN1A (105861439): cyclin-dependent kinase inhibitor 1 [K06625]
CCNE2 (105875662): G1/S-specific cyclin-E2 isoform X1 [K06626]
CCNE1 (105877006): G1/S-specific cyclin-E1 [K06626]
CCNA1 (105862090): cyclin-A1 [K06627]
CCNA2 (105882110): cyclin-A2 [K06627]
YWHAE (105857911): 14-3-3 protein epsilon isoform X1 [K06630]
MDM2 (105884627): LOW QUALITY PROTEIN: E3 ubiquitin-protein ligase Mdm2 [K06643; EC 2.3.2.27]
MAD1L1 (105868296): mitotic spindle assembly checkpoint protein MAD1 isoform X1 [K06679]
105855949: MHC class I antigen [K06751]
105855951: MHC class I antigen [K06751]
105858107: MHC class I antigen [K06751]
105870762: MHC class I antigen [K06751]
105870764: MHC class I antigen [K06751]
105870765: MHC class I antigen [K06751]
105870766: MHC class I antigen [K06751]
105870767: MHC class I antigen [K06751]
IKBKG (105867816): NF-kappa-B essential modulator isoform X1 [K07210]
KRAS (105857286): GTPase KRas isoform X1 [K07827]
NRAS (105878710): GTPase NRas [K07828]
RASA2 (105870086): ras GTPase-activating protein 2 [K08053]
HPN (105876945): hepsin [K08665; EC 3.4.21.106]
CREB5 (105855129): cyclic AMP-responsive element-binding protein 5 [K09047]
CREB3L2 (105859108): cyclic AMP-responsive element-binding protein 3-like protein 2 [K09048]
CREB3L3 (105873936): cyclic AMP-responsive element-binding protein 3-like protein 3 isoform X1 [K09048]
CREB3 (105874305): cyclic AMP-responsive element-binding protein 3 [K09048]
CREB3L1 (105885209): cyclic AMP-responsive element-binding protein 3-like protein 1 isoform X1 [K09048]
CREB3L4 (105885942): cyclic AMP-responsive element-binding protein 3-like protein 4 [K09048]
ATF6B (105858143): cyclic AMP-dependent transcription factor ATF-6 beta isoform X1 [K09049]
REL (105871479): c-Rel proto-oncogene protein [K09254]
IRF7 (105874038): interferon regulatory factor 7 isoform X1 [K09447]
DNAJA3 (105859717): dnaJ homolog subfamily A member 3, mitochondrial isoform X1 [K09504]
TRAF5 (105880516): LOW QUALITY PROTEIN: TNF receptor-associated factor 5 [K09849]
PMAIP1 (105881696): phorbol-12-myristate-13-acetate-induced protein 1 [K10131]
CCND2 (105881459): G1/S-specific cyclin-D2 [K10151]
CCND3 (105875858): G1/S-specific cyclin-D3 isoform X1 [K10152]
UBE3A (105868794): ubiquitin-protein ligase E3A isoform X1 [K10587; EC 2.3.2.26]
DDB1 (105878638): DNA damage-binding protein 1 [K10610]
105865472: E3 ubiquitin-protein ligase UBR4-like [K10691; EC 2.3.2.27]
UBR4 (105883979): E3 ubiquitin-protein ligase UBR4 [K10691; EC 2.3.2.27]
JAK1 (105872820): tyrosine-protein kinase JAK1 [K11217; EC 2.7.10.2]
JAK3 (105854990): tyrosine-protein kinase JAK3 [K11218; EC 2.7.10.2]
105859421: signal transducer and activator of transcription 5A [K11223]
STAT5B (105859420): signal transducer and activator of transcription 5B isoform X1 [K11224]
105858279: histone H2B [K11252]
105858292: histone H2B [K11252]
105858300: histone H2B [K11252]
105858301: histone H2B [K11252]
105858302: histone H2B [K11252]
105858304: histone H2B [K11252]
H2BC1 (105858337): histone H2B [K11252]
105858671: histone H2B [K11252]
105858693: histone H2B [K11252]
105858694: histone H2B [K11252]
105858727: histone H2B [K11252]
105858731: histone H2B [K11252]
105858732: histone H2B [K11252]
105858749: histone H2B [K11252]
105865497: histone H2B [K11252]
105865504: histone H2B [K11252]
H2BC21 (105865505): histone H2B [K11252]
H2BK1 (105869924): histone H2B [K11252]
105870876: histone H2B [K11252]
105874278: histone H2B [K11252]
105874279: histone H2B [K11252]
105874977: histone H2B [K11252]
H2BC26 (105878817): histone H2B [K11252]
105878819: histone H2B [K11252]
105881010: histone H2B [K11252]
105883762: histone H2B [K11252]
105883763: histone H2B [K11252]
105884174: histone H2B [K11252]
109729267: histone H2B [K11252]
109730262: histone H2B [K11252]
105858306: histone H4 [K11254]
105858308: histone H4 [K11254]
105858309: histone H4 [K11254]
H4C9 (105858695): histone H4 [K11254]
H4C11 (105858696): histone H4 [K11254]
HDAC3 (105862597): histone deacetylase 3 [K11404; EC 3.5.1.98]
HDAC8 (105882189): histone deacetylase 8 isoform X1 [K11405; EC 3.5.1.98]
HDAC4 (105866364): LOW QUALITY PROTEIN: histone deacetylase 4 [K11406; EC 3.5.1.98]
HDAC5 (105883538): histone deacetylase 5 isoform X1 [K11406; EC 3.5.1.98]
HDAC6 (105856366): histone deacetylase 6 isoform X1 [K11407; EC 3.5.1.98]
HDAC7 (105864910): histone deacetylase 7 isoform X1 [K11408; EC 3.5.1.98]
HDAC9 (105880188): histone deacetylase 9 isoform X10 [K11409; EC 3.5.1.98]
HDAC11 (105864518): histone deacetylase 11 isoform X1 [K11418; EC 3.5.1.98]
DDX3X (105880646): ATP-dependent RNA helicase DDX3X [K11594; EC 5.6.2.7]
CHD4 (105869006): chromodomain-helicase-DNA-binding protein 4 isoform X1 [K11643; EC 5.6.2.-]
USP7 (105882650): ubiquitin carboxyl-terminal hydrolase 7 [K11838; EC 3.4.19.12]
DLG1 (105879800): disks large homolog 1 isoform X1 [K12076]
EGR2 (105870252): E3 SUMO-protein ligase EGR2 isoform X1 [K12496]
EGR3 (105857156): early growth response protein 3 isoform X1 [K12497]
HNRNPK (105879507): heterogeneous nuclear ribonucleoprotein K [K12886]
BAK1 (105861442): bcl-2 homologous antagonist/killer isoform X1 [K14021]
VDAC3 (105878143): voltage-dependent anion-selective channel protein 3 isoform X1 [K15041]
VAC14 (105875424): vacuole morphology and inheritance protein 14 [K15305]
RANBP1 (105877722): Ran-binding protein 1 [K15306]
SND1 (105884833): staphylococcal nuclease domain-containing protein 1 [K15979]
MRPS18B (105855395): small subunit ribosomal protein S18b, mitochondrial [K16174]
SCRIB (105868866): protein scribble homolog isoform X2 [K16175]
EIF2AK2 (105884498): interferon-induced, double-stranded RNA-activated protein kinase isoform X1 [K16195; EC 2.7.11.1]
YWHAZ (105869900): 14-3-3 protein zeta/delta [K16197]
YWHAB (105879966): 14-3-3 protein beta/alpha [K16197]
YWHAQ (105882933): 14-3-3 protein theta [K16197]
YWHAG (105868392): 14-3-3 protein gamma [K16198]
YWHAH (105870971): 14-3-3 protein eta [K16198]
RBL2 (105875529): retinoblastoma-like protein 2 isoform X1 [K16332]
HDAC10 (105885018): histone deacetylase 10 isoform X1 [K18671; EC 3.5.1.98]
